Organism: Ideonella dechloratans. Proteins placed by automatic annotation (unreviewed entries).

Sub-pathway: L-ornithine and urea from L-arginine
Step 1 of 1: arginase (EC 3.5.3.1). Genes: rocF (F7Q92_12335, A0A643FAS7)
  L-arginine + H2O = urea + L-ornithine [RHEA:20569]

Pathway: urea cycle (nitrogen metabolism) in Ideonella dechloratans.
